Isopentenyl diphosphate biosynthesis via mevalonate pathway in Carnobacterium viridans

Class: Isoprenoid biosynthesis. Proteins placed by automatic annotation (unreviewed entries).

Other members. Genes: SAMN04487752_1244 (A0A1H0Z014), SAMN04487752_1242 (A0A1H0Z0P5)
